# Protein homeostasis > ubiquitin-proteasome system > membrane-associated protein degradation > ER-associated protein degradation (ERAD) > substrate processing > E4 multiubiquitination enzyme (UFD2)

Organism: Hordeum vulgare
Source: MapMan bin assignment (PLAZA 5.0)

Genes assigned to this bin (1):
- Horvu_MOREX_7H01G646700

Identifier: 19.2.4.2.3.1
Parent bin: Protein homeostasis > ubiquitin-proteasome system > membrane-associated protein degradation > ER-associated protein degradation (ERAD) > substrate processing
